A KEGG organism pathway
Organism: Candidatus Mikella endobia (Prokaryotes > Bacteria > Enterobacteria > Mikella)
Projected from a reference pathway through KEGG orthologs, so not all of it need apply to this organism.

Reaction sequence 1:
(1) Pyruvate + Thiamin diphosphate => 2-(alpha-Hydroxyethyl)thiamine diphosphate. Pyruvate + Thiamin diphosphate <=> 2-(alpha-Hydroxyethyl)thiamine diphosphate + CO2 (R00014, EC 1.2.4.1). Catalysed by pyruvate dehydrogenase E1 component: aceE (PMARG_ME00332).
(2) 2-(alpha-Hydroxyethyl)thiamine diphosphate + Enzyme N6-(lipoyl)lysine <=> [Dihydrolipoyllysine-residue acetyltransferase] S-acetyldihydrolipoyllysine + Thiamin diphosphate (R03270, EC 1.2.4.1). Catalysed by pyruvate dehydrogenase E1 component: aceE.
(3) [Dihydrolipoyllysine-residue acetyltransferase] S-acetyldihydrolipoyllysine <=> Acetyl-CoA + Enzyme N6-(dihydrolipoyl)lysine. Acetyl-CoA + Enzyme N6-(dihydrolipoyl)lysine <=> CoA + [Dihydrolipoyllysine-residue acetyltransferase] S-acetyldihydrolipoyllysine (R02569, EC 2.3.1.12). Catalysed by pyruvate dehydrogenase E2 component (dihydrolipoyllysine-residue acetyltransferase): aceF (PMARG_ME00331).
- Alternative to steps 1-3: Pyruvate => Acetyl-CoA. Pyruvate + CoA + NAD+ <=> Acetyl-CoA + CO2 + NADH + H+ (R00209, EC 1.2.1.104). Catalysed by pyruvate dehydrogenase E1 component: aceE; dihydrolipoyl dehydrogenase: lpdA (PMARG_ME00330); pyruvate dehydrogenase E2 component (dihydrolipoyllysine-residue acetyltransferase): aceF.
(4) Enzyme N6-(dihydrolipoyl)lysine <=> Enzyme N6-(lipoyl)lysine. Enzyme N6-(dihydrolipoyl)lysine + NAD+ <=> Enzyme N6-(lipoyl)lysine + NADH + H+ (R07618, EC 1.8.1.4). Catalysed by dihydrolipoyl dehydrogenase: lpdA.

Further reactions:
- Succinyl-CoA <=> Succinate. ATP + Succinate + CoA <=> ADP + Orthophosphate + Succinyl-CoA (R00405, EC 6.2.1.5). Catalysed by succinyl-CoA synthetase alpha subunit: sucD (PMARG_ME00167); succinyl-CoA synthetase beta subunit: sucC (PMARG_ME00166).

Name of this pathway: Citrate cycle (TCA cycle) - Candidatus Mikella endobia
KEGG pathway cmik00020
Class: Metabolism > Carbohydrate metabolism

The citrate cycle (TCA cycle, Krebs cycle) is an important aerobic pathway for the final steps of the oxidation of carbohydrates and fatty acids. The cycle starts with acetyl-CoA, the activated form of acetate, derived from glycolysis and pyruvate oxidation for carbohydrates and from beta oxidation of fatty acids. The two-carbon acetyl group in acetyl-CoA is transferred to the four-carbon compound of oxaloacetate to form the six-carbon compound of citrate. In a series of reactions two carbons in citrate are oxidized to CO2 and the reaction pathway supplies NADH for use in the oxidative phosphorylation and other metabolic processes. The pathway also supplies important precursor metabolites including 2-oxoglutarate. At the end of the cycle the remaining four-carbon part is transformed back to oxaloacetate. According to the genome sequence data, many organisms seem to lack genes for the full cycle, but contain genes for specific segments.

Modules complete in this genome:
- Pyruvate oxidation, pyruvate => acetyl-CoA (M00307)
